Organism: Oryza glaberrima
Source: PlantRegMap

Genes with the motif in their promoter (541):
EPlOGLG00000000810 EPlOGLG00000000813 EPlOGLG00000000878 EPlOGLG00000000886 EPlOGLG00000001103 EPlOGLG00000001106 EPlOGLG00000001247 EPlOGLG00000001267 EPlOGLG00000001268 EPlOGLG00000001579 EPlOGLG00000001581 EPlOGLG00000001586 EPlOGLG00000001626 EPlOGLG00000001980 EPlOGLG00000002010 EPlOGLG00000002092 EPlOGLG00000002269 EPlOGLG00000002564 EPlOGLG00000002574 EPlOGLG00000002771 EPlOGLG00000003053 EPlOGLG00000003389 EPlOGLG00000003531 EPlOGLG00000003577 EPlOGLG00000003634
EPlOGLG00000004164 EPlOGLG00000004487 EPlOGLG00000004694 EPlOGLG00000004705 EPlOGLG00000004788 EPlOGLG00000004830 EPlOGLG00000004836 EPlOGLG00000004867 EPlOGLG00000004933 EPlOGLG00000005067 EPlOGLG00000005131 EPlOGLG00000005171 EPlOGLG00000005205 EPlOGLG00000005337 EPlOGLG00000005399 EPlOGLG00000005407 EPlOGLG00000005551 EPlOGLG00000005619 EPlOGLG00000005642 EPlOGLG00000005714 EPlOGLG00000005783 EPlOGLG00000005909 EPlOGLG00000005943 EPlOGLG00000006062 EPlOGLG00000006078
EPlOGLG00000006117 EPlOGLG00000006240 EPlOGLG00000006321 EPlOGLG00000006345 EPlOGLG00000006410 EPlOGLG00000006446 EPlOGLG00000006624 EPlOGLG00000006722 EPlOGLG00000006724 EPlOGLG00000006742 EPlOGLG00000006944 EPlOGLG00000006988 EPlOGLG00000007233 EPlOGLG00000007248 EPlOGLG00000007265 EPlOGLG00000007336 EPlOGLG00000007353 EPlOGLG00000007377 EPlOGLG00000007411 EPlOGLG00000007593 EPlOGLG00000007599 EPlOGLG00000007805 EPlOGLG00000007852 EPlOGLG00000008102 EPlOGLG00000008180
EPlOGLG00000008326 EPlOGLG00000008376 EPlOGLG00000008554 EPlOGLG00000008673 EPlOGLG00000008796 EPlOGLG00000008863 EPlOGLG00000008988 EPlOGLG00000009311 EPlOGLG00000009497 EPlOGLG00000009551 EPlOGLG00000009774 EPlOGLG00000009872 EPlOGLG00000009892 EPlOGLG00000010016 EPlOGLG00000010275 EPlOGLG00000010281 EPlOGLG00000010327 EPlOGLG00000010523 EPlOGLG00000010847 EPlOGLG00000010874 EPlOGLG00000010887 EPlOGLG00000011003 EPlOGLG00000011008 EPlOGLG00000011033 EPlOGLG00000011152
EPlOGLG00000011173 EPlOGLG00000011177 EPlOGLG00000011346 EPlOGLG00000011425 EPlOGLG00000011561 EPlOGLG00000011650 EPlOGLG00000011807 EPlOGLG00000011863 EPlOGLG00000012031 EPlOGLG00000012054 EPlOGLG00000012175 EPlOGLG00000012201 EPlOGLG00000012629 EPlOGLG00000012844 EPlOGLG00000012846 EPlOGLG00000012923 EPlOGLG00000012949 EPlOGLG00000012951 EPlOGLG00000013009 EPlOGLG00000013059 EPlOGLG00000013060 EPlOGLG00000013073 EPlOGLG00000013099 EPlOGLG00000013122 EPlOGLG00000013134
EPlOGLG00000013175 EPlOGLG00000013222 EPlOGLG00000013224 EPlOGLG00000013346 EPlOGLG00000013366 EPlOGLG00000013398 EPlOGLG00000013572 EPlOGLG00000013685 EPlOGLG00000013838 EPlOGLG00000013890 EPlOGLG00000014139 EPlOGLG00000014164 EPlOGLG00000014168 EPlOGLG00000014182 EPlOGLG00000014300 EPlOGLG00000014312 EPlOGLG00000014365 EPlOGLG00000014495 EPlOGLG00000014535 EPlOGLG00000014544 EPlOGLG00000014579 EPlOGLG00000014661 EPlOGLG00000014680 EPlOGLG00000014759 EPlOGLG00000014835
EPlOGLG00000014933 EPlOGLG00000014947 EPlOGLG00000015108 EPlOGLG00000015158 EPlOGLG00000015197 EPlOGLG00000015292 EPlOGLG00000015309 EPlOGLG00000015504 EPlOGLG00000015603 EPlOGLG00000015704 EPlOGLG00000015747 EPlOGLG00000015902 EPlOGLG00000015939 EPlOGLG00000015944 EPlOGLG00000016007 EPlOGLG00000016104 EPlOGLG00000016178 EPlOGLG00000016246 EPlOGLG00000016262 EPlOGLG00000016353 EPlOGLG00000016459 EPlOGLG00000016462 EPlOGLG00000016561 EPlOGLG00000016571 EPlOGLG00000016646
EPlOGLG00000016701 EPlOGLG00000016856 EPlOGLG00000016864 EPlOGLG00000016885 EPlOGLG00000016949 EPlOGLG00000017024 EPlOGLG00000017121 EPlOGLG00000017178 EPlOGLG00000017333 EPlOGLG00000017360 EPlOGLG00000017383 EPlOGLG00000017391 EPlOGLG00000017402 EPlOGLG00000017540 EPlOGLG00000017642 EPlOGLG00000017689 EPlOGLG00000017710 EPlOGLG00000017836 EPlOGLG00000017848 EPlOGLG00000017896 EPlOGLG00000017911 EPlOGLG00000018192 EPlOGLG00000018206 EPlOGLG00000018215 EPlOGLG00000018221
EPlOGLG00000018228 EPlOGLG00000018263 EPlOGLG00000018271 EPlOGLG00000018302 EPlOGLG00000018319 EPlOGLG00000018390 EPlOGLG00000018832 EPlOGLG00000019096 EPlOGLG00000019176 EPlOGLG00000019179 EPlOGLG00000019302 EPlOGLG00000019649 EPlOGLG00000019666 EPlOGLG00000019704 EPlOGLG00000020009 EPlOGLG00000020098 EPlOGLG00000020124 EPlOGLG00000020136 EPlOGLG00000020314 EPlOGLG00000020398 EPlOGLG00000020408 EPlOGLG00000020415 EPlOGLG00000020588 EPlOGLG00000020814 EPlOGLG00000020864
EPlOGLG00000021013 EPlOGLG00000021355 EPlOGLG00000021436 EPlOGLG00000021458 EPlOGLG00000021939 EPlOGLG00000022024 EPlOGLG00000022378 EPlOGLG00000022403 EPlOGLG00000022504 EPlOGLG00000022570 EPlOGLG00000022665 EPlOGLG00000023108 EPlOGLG00000023335 EPlOGLG00000023377 EPlOGLG00000023442 EPlOGLG00000023484 EPlOGLG00000023540 EPlOGLG00000023766 EPlOGLG00000023982 EPlOGLG00000024049 EPlOGLG00000024099 EPlOGLG00000024291 EPlOGLG00000024364 EPlOGLG00000024725 EPlOGLG00000024791
EPlOGLG00000024931 EPlOGLG00000024947 EPlOGLG00000025028 EPlOGLG00000025055 EPlOGLG00000025211 EPlOGLG00000025222 EPlOGLG00000025234 EPlOGLG00000025595 EPlOGLG00000025623 EPlOGLG00000025765 EPlOGLG00000025828 EPlOGLG00000026124 EPlOGLG00000026191 EPlOGLG00000026254 EPlOGLG00000026281 EPlOGLG00000026355 EPlOGLG00000026532 EPlOGLG00000026567 EPlOGLG00000026690 EPlOGLG00000026745 EPlOGLG00000026790 EPlOGLG00000026833 EPlOGLG00000026837 EPlOGLG00000026838 EPlOGLG00000027155
EPlOGLG00000027167 EPlOGLG00000027256 EPlOGLG00000027258 EPlOGLG00000027407 EPlOGLG00000027428 EPlOGLG00000027461 EPlOGLG00000027505 EPlOGLG00000027540 EPlOGLG00000027572 EPlOGLG00000027695 EPlOGLG00000027814 EPlOGLG00000027898 EPlOGLG00000027913 EPlOGLG00000027973 EPlOGLG00000028018 EPlOGLG00000028150 EPlOGLG00000028384 EPlOGLG00000028558 EPlOGLG00000028753 EPlOGLG00000029100 EPlOGLG00000029461 EPlOGLG00000029719 EPlOGLG00000029830 EPlOGLG00000030025 EPlOGLG00000030318
EPlOGLG00000030424 EPlOGLG00000030668 EPlOGLG00000030759 EPlOGLG00000031252 EPlOGLG00000031379 EPlOGLG00000031543 EPlOGLG00000031544 EPlOGLG00000031669 EPlOGLG00000031670 EPlOGLG00000032099 EPlOGLG00000032124 EPlOGLG00000032129 EPlOGLG00000032130 EPlOGLG00000032174 EPlOGLG00000032429 EPlOGLG00000033021 EPlOGLG00000033179 EPlOGLG00000033311 EPlOGLG00000033322 EPlOGLG00000033519 EPlOGLG00000033599 EPlOGLG00000033752 EPlOGLG00000033855 EPlOGLG00000034241 EPlOGLG00000034242
EPlOGLG00000034640 EPlOGLG00000034693 EPlOGLG00000034694 EPlOGLG00000035234 EPlOGLG00000035607 EPlOGLG00000035759 EPlOGLG00000035788 EPlOGLG00000035810 EPlOGLG00000035909 EPlOGLG00000036205 EPlOGLG00000036231 EPlOGLG00000036407 EPlOGLG00000036549 EPlOGLG00000036558 EPlOGLG00000036563 EPlOGLG00000036604 EPlOGLG00000036718 EPlOGLG00000036909 EPlOGLG00000037074 EPlOGLG00000037411 EPlOGLG00000037708 EPlOGLG00000037757 EPlOGLG00000037867 EPlOGLG00000038008 EPlOGLG00000038181
EPlOGLG00000038269 EPlOGLG00000038377 EPlOGLG00000038471 EPlOGLG00000038510 EPlOGLG00000038742 EPlOGLG00000038802 EPlOGLG00000039256 EPlOGLG00000039796 EPlOGLG00000039982 EPlOGLG00000040084 EPlOGLG00000040237 EPlOGLG00000040264 EPlOGLG00000040274 EPlOGLG00000040439 EPlOGLG00000040445 EPlOGLG00000040493 EPlOGLG00000040495 EPlOGLG00000040513 EPlOGLG00000040552 EPlOGLG00000040627 EPlOGLG00000040685 EPlOGLG00000040686 EPlOGLG00000040858 EPlOGLG00000041026 EPlOGLG00000041087
EPlOGLG00000041124 ndhI ORGLA01G0009100 ORGLA01G0009200 ORGLA01G0063500 ORGLA01G0076200 ORGLA01G0081700 ORGLA01G0102500 ORGLA01G0122100 ORGLA01G0127700 ORGLA01G0156300 ORGLA01G0169200 ORGLA01G0258300 ORGLA01G0260100 ORGLA01G0317300 ORGLA01G0373300 ORGLA01G0376300 ORGLA01G0396900 ORGLA01G0400000 ORGLA02G0003400 ORGLA02G0008200 ORGLA02G0017300 ORGLA02G0157400 ORGLA02G0190300 ORGLA02G0205500
ORGLA02G0220700 ORGLA02G0242700 ORGLA02G0265400 ORGLA02G0353600 ORGLA03G0006700 ORGLA03G0039600 ORGLA03G0048700 ORGLA03G0083500 ORGLA03G0100100 ORGLA03G0103400 ORGLA03G0134900 ORGLA03G0139100 ORGLA03G0139600 ORGLA03G0143800 ORGLA03G0160500 ORGLA03G0173300 ORGLA03G0193200 ORGLA03G0284100 ORGLA03G0300000 ORGLA03G0416400 ORGLA04G0006000 ORGLA04G0011900 ORGLA04G0028600 ORGLA04G0052000 ORGLA04G0093200
ORGLA04G0094200 ORGLA04G0143800 ORGLA04G0149000 ORGLA04G0151000 ORGLA04G0151100 ORGLA04G0162100 ORGLA04G0164500 ORGLA04G0209300 ORGLA04G0226300 ORGLA04G0256400 ORGLA05G0040000 ORGLA05G0068900 ORGLA05G0075900 ORGLA05G0096000 ORGLA05G0124600 ORGLA05G0125300 ORGLA05G0154200 ORGLA05G0189100 ORGLA05G0200000 ORGLA05G0224400 ORGLA05G0239800 ORGLA06G0002200 ORGLA06G0004300 ORGLA06G0006900 ORGLA06G0011300
ORGLA06G0018100 ORGLA06G0053500 ORGLA06G0097300 ORGLA06G0116600 ORGLA06G0130900 ORGLA06G0136000 ORGLA06G0136500 ORGLA06G0147100 ORGLA06G0160500 ORGLA06G0220900 ORGLA06G0284100 ORGLA06G0285800 ORGLA06G0298900 ORGLA07G0001500 ORGLA07G0009100 ORGLA07G0015600 ORGLA07G0020300 ORGLA07G0033700 ORGLA07G0040500 ORGLA07G0058800 ORGLA07G0094700 ORGLA07G0124000 ORGLA07G0150400 ORGLA07G0182600 ORGLA07G0193300
ORGLA07G0206000 ORGLA07G0206100 ORGLA07G0221000 ORGLA07G0226300 ORGLA07G0232000 ORGLA07G0237200 ORGLA07G0241500 ORGLA08G0045600 ORGLA08G0055700 ORGLA08G0083900 ORGLA08G0093600 ORGLA08G0099500 ORGLA08G0121900 ORGLA08G0149700 ORGLA08G0162500 ORGLA08G0195200 ORGLA08G0195800 ORGLA08G0215400 ORGLA08G0219800 ORGLA09G0029400 ORGLA09G0051200 ORGLA09G0069300 ORGLA09G0089100 ORGLA09G0091900 ORGLA09G0104600
ORGLA09G0105300 ORGLA09G0129100 ORGLA09G0133300 ORGLA09G0133900 ORGLA09G0177100 ORGLA10G0002600 ORGLA10G0037300 ORGLA10G0044200 ORGLA10G0053600 ORGLA10G0061900 ORGLA10G0090800 ORGLA10G0096100 ORGLA10G0154500 ORGLA10G0160200 ORGLA10G0168800 ORGLA10G0169000 ORGLA11G0004800 ORGLA11G0009500 ORGLA11G0014600 ORGLA11G0019900 ORGLA11G0028900 ORGLA11G0051600 ORGLA11G0061000 ORGLA11G0131000 ORGLA11G0137200
ORGLA11G0142500 ORGLA11G0169100 ORGLA11G0178900 ORGLA11G0203500 ORGLA12G0000700 ORGLA12G0027500 ORGLA12G0081900 ORGLA12G0090200 ORGLA12G0106800 ORGLA12G0112700 ORGLA12G0113300 ORGLA12G0132200 ORGLA12G0191200 ORGLA12G0195200 ORGLA12G0196900 ycf4

Regulon: ORGLA09G0113600 targets
